# Amino acid metabolism > degradation > branched-chain amino acid > acyl-CoA dehydrogenase oxidation > ETF electron transfer flavoprotein heterodimer

Organism: Miscanthus sinensis
Source: MapMan bin assignment (PLAZA 5.0)

Amino acid metabolism > degradation > branched-chain amino acid > acyl-CoA dehydrogenase oxidation > ETF electron transfer flavoprotein heterodimer > subunit alpha (2):
- Misin01G016400
- Misin02G006700

Amino acid metabolism > degradation > branched-chain amino acid > acyl-CoA dehydrogenase oxidation > ETF electron transfer flavoprotein heterodimer > subunit beta (2):
Misin11G025600, Misin12G031800

Identifier: 4.2.7.8.1
Parent bin: Amino acid metabolism > degradation > branched-chain amino acid > acyl-CoA dehydrogenase oxidation
Child terms with annotated genes: Amino acid metabolism > degradation > branched-chain amino acid > acyl-CoA dehydrogenase oxidation > ETF electron transfer flavoprotein heterodimer > subunit alpha (2); Amino acid metabolism > degradation > branched-chain amino acid > acyl-CoA dehydrogenase oxidation > ETF electron transfer flavoprotein heterodimer > subunit beta (2)
